Organism: Methylosinus trichosporium OB3b. Proteins placed by automatic annotation (unreviewed entries).

Sub-pathway: (R)-lactate from methylglyoxal
Step 2 of 2: hydroxyacylglutathione hydrolase (EC 3.1.2.6). Genes: gloB (CQW49_21005, A0A2D2D4Y6)
  an S-(2-hydroxyacyl)glutathione + H2O = a 2-hydroxy carboxylate + glutathione + H(+) [RHEA:21864]

Pathway: methylglyoxal degradation (secondary metabolite metabolism) in Methylosinus trichosporium OB3b.
